Murein Biosynthesis in Bacillus clarkii DSM 8720
Subsystem of EMBL GEMs Bacillus clarkii DSM 8720, a genome-scale metabolic model of Bacillus clarkii DSM 8720. It holds 11 reactions and 5 genes.
The model file names no subsystems; reactions are grouped by the subsystem or pathway that their identifiers have in BiGG, VMH, KEGG or MetaCyc, so a group may be only a fragment of its pathway.

- H2O + Two linked disacharide pentapeptide and tripeptide murein units (uncrosslinked, middle of chain) → D-Alanine + Two linked disacharide tetrapeptide and tripeptide murein units (uncrosslinked, middle of chain) in the periplasm. Murein D,D-carboxypeptidase (murein5p3p) (periplasm) (EC 3.4.16.4), encoded by WP_078595714.1.
- 2 Undecaprenyl-diphospho-N-acetylmuramoyl-(N-acetylglucosamine)-L-ala-D-glu-meso-2,6-diaminopimeloyl-D-ala-D-ala [cytosol] → 2 H+ [cytosol] + 2 Undecaprenyl diphosphate [cytosol] + Two linked disacharide pentapeptide murein units (uncrosslinked, middle of chain) [periplasm]. Murein polymerizing transglycosylase, encoded by WP_078593461.1 or WP_078595471.1.
- Two linked disacharide pentapeptide murein units (uncrosslinked, middle of chain) → D-Alanine + Two disacharide linked murein units, pentapeptide crosslinked tetrapeptide (A2pm->D-ala) (middle of chain) in the periplasm. Murein crosslinking transpeptidase 1A:(A2pm->D-ala) (periplasm), encoded by WP_078594197.1 or WP_078597176.1.
- H2O + Two disacharide linked murein units, pentapeptide crosslinked tetrapeptide (A2pm->D-ala) (middle of chain) → D-Alanine + Two disacharide linked murein units, tetrapeptide corsslinked tetrapeptide (A2pm->D-ala) (middle of chain) in the periplasm. Murein D,D-carboxypeptidase (murein5px4p) (periplasm) (EC 3.4.16.4), encoded by WP_078595714.1.
- Two linked disacharide pentapeptide murein units (uncrosslinked, middle of chain) → D-Alanyl-D-alanine + Two disacharide linked murein units, pentapeptide corsslinked tripeptide (A2pm->A2pm) (middle of chain) in the periplasm. Murein crosslinking transpeptidase 1B:(A2pm->A2pm) (periplasm), encoded by WP_078594197.1.
- H2O + Two disacharide linked murein units, pentapeptide corsslinked tripeptide (A2pm->A2pm) (middle of chain) → D-Alanyl-D-alanine + Two disacharide linked murein units, tripeptide crosslinked tripeptide (A2pm->A2pm) (middle of chain) in the periplasm. Murein L,D-carboxypeptidase (murein5px3p) (periplasm) (EC 3.4.17.13), no gene assigned.
- H2O + Two linked disacharide pentapeptide murein units (uncrosslinked, middle of chain) → D-Alanine + Two linked disacharide pentapeptide and tetrapeptide murein units (uncrosslinked, middle of chain) in the periplasm. Murein D,D-carboxypeptidase (murein5p5p) (periplasm) (EC 3.4.16.4), encoded by WP_078595714.1.
- H2O + Two linked disacharide pentapeptide and tetrapeptide murein units (uncrosslinked, middle of chain) → D-Alanine + Two linked disacharide tetrapeptide murein units (uncrosslinked, middle of chain) in the periplasm. Murein D,D-carboxypeptidase (murein5p4p) (periplasm) (EC 3.4.16.4), encoded by WP_078595714.1.
- Undecaprenyl-diphospho-N-acetylmuramoyl-(N-acetylglucosamine)-L-ala-D-glu-meso-2,6-diaminopimeloyl-D-ala-D-ala [cytosol] + Two linked disacharide pentapeptide murein units (uncrosslinked, middle of chain) [periplasm] → H+ [cytosol] + Undecaprenyl diphosphate [cytosol] + Three linked disacharide pentapeptide murein units (uncrosslinked, middle of chain) [periplasm]. Murein polymerizing transglycosylase 2 (three linked units), no gene assigned.
- Three linked disacharide pentapeptide murein units (uncrosslinked, middle of chain) → 2 D-Alanine + Three disacharide linked murein units (pentapeptide crosslinked tetrapeptide (A2pm->D-ala) tetrapeptide corsslinked tetrapeptide (A2pm->D-ala)) (middle of chain) in the periplasm. Murein crosslinking transpeptidase 1A:(A2pm->D-ala) (periplasm), encoded by WP_078594197.1 or WP_078597176.1.
- H2O + Three disacharide linked murein units (pentapeptide crosslinked tetrapeptide (A2pm->D-ala) tetrapeptide corsslinked tetrapeptide (A2pm->D-ala)) (middle of chain) → D-Alanine + Three disacharide linked murein units (tetrapeptide crosslinked tetrapeptide (A2pm->D-ala) & tetrapeptide corsslinked tetrapeptide (A2pm->D-ala)) (middle of chain) in the periplasm. Murein D,D-carboxypeptidase (murein5px4px4p) (periplasm) (EC 3.4.16.4), encoded by WP_078595714.1.